Nitrate reduction (assimilation) in Streptomyces hainanensis

Class: Nitrogen metabolism. Proteins placed by automatic annotation (unreviewed entries).

Member: assimilatory sulfite reductase (ferredoxin) (EC 1.8.7.1). Genes: nirB (E1283_04965, A0A4R4TKP6)
  hydrogen sulfide + 6 oxidized [2Fe-2S]-[ferredoxin] + 3 H2O = sulfite + 6 reduced [2Fe-2S]-[ferredoxin] + 7 H(+) [RHEA:23132]
